Vitamin B6 metabolism in Rickettsia honei RB
Subsystem of 1175313.3 (emmamglass/ProbioticsAndWomensHealth), a genome-scale metabolic model of Rickettsia honei RB. It holds 3 reactions and 2 genes.
The model file names no subsystems; reactions are grouped by the subsystem or pathway that their identifiers have in BiGG, VMH, KEGG or MetaCyc, so a group may be only a fragment of its pathway.
The model names genes by KEGG entries, such as rhj:HZY79_12550. These are probably homologs, not this organism's own genes.

- 4-(Phosphonooxy)-threonine + NAD <-> 2-Amino-3-oxo-4-phosphonooxybutyrate + NADH + H+ in the cytosol. NAD-dependent threonine 4-phosphate dehydrogenase (EC 1.1.1.262), encoded by rhj:HZY79_12550.
- H+ + 2-Amino-3-oxo-4-phosphonooxybutyrate -> 3-Amino-2-oxopropyl phosphate + CO2 in the cytosol. rxn05116, encoded by rhj:HZY79_12550.
- H2O + 4-(Phosphonooxy)-threonine -> 4-Hydroxy-L-threonine + Phosphate in the cytosol. O-Phospho-4-hydroxy-L-threonine phospho-lyase (adding water) (EC 4.2.3.1), encoded by cft:CFF04554_1068.